Photobacterium_phosphoreum_S17_bc13_testmultiplegenomes (TheMEMOLab/SalmonMicrobialGenomeAtlas_SMGA): Glycine, serine and threonine metabolism
Organism: Photobacterium phosphoreum
26 reactions and 39 genes.
The model file names no subsystems; reactions are grouped by the subsystem or pathway that their identifiers have in BiGG, VMH, KEGG or MetaCyc, so a group may be only a fragment of its pathway.

1. ATP L aspartate 4 phosphotransferase, EC 2.7.2.4
   ATP + L-Aspartate ⇌ ADP + 4-Phospho-L-aspartate  (cytosol)
   Genes: Photobacterium_phosphoreum_S17_bc13__testmultiplegenomes.RAST.CDS.2486 or Photobacterium_phosphoreum_S17_bc13__testmultiplegenomes.RAST.CDS.1822 or Photobacterium_phosphoreum_S17_bc13__testmultiplegenomes.RAST.CDS.1522 or Photobacterium_phosphoreum_S17_bc13__testmultiplegenomes.RAST.CDS.1740

2. L Aspartate 4 semialdehyde NADP plus oxidoreductase phosphorylating, EC 1.2.1.11
   H+ + NADPH + 4-Phospho-L-aspartate → Phosphate + NADP+ + L-Aspartate 4-semialdehyde  (cytosol)
   Genes: Photobacterium_phosphoreum_S17_bc13__testmultiplegenomes.RAST.CDS.1232 or Photobacterium_phosphoreum_S17_bc13__testmultiplegenomes.RAST.CDS.1135

3. L Homoserine NAD plus oxidoreductase, EC 1.1.1.3
   NAD+ + L-Homoserine ⇌ H+ + NADH + L-Aspartate 4-semialdehyde  (cytosol)
   Genes: Photobacterium_phosphoreum_S17_bc13__testmultiplegenomes.RAST.CDS.2486 or Photobacterium_phosphoreum_S17_bc13__testmultiplegenomes.RAST.CDS.1822

4. L homoserine NADP plus oxidoreductase, EC 1.1.1.3
   NADP+ + L-Homoserine ⇌ H+ + NADPH + L-Aspartate 4-semialdehyde  (cytosol)
   Genes: Photobacterium_phosphoreum_S17_bc13__testmultiplegenomes.RAST.CDS.1822 or Photobacterium_phosphoreum_S17_bc13__testmultiplegenomes.RAST.CDS.2486

5. O phospho L serine phosphohydrolase, EC 3.1.3.3
   H2O + O-Phospho-L-serine → Phosphate + L-Serine  (cytosol)
   Genes: Photobacterium_phosphoreum_S17_bc13__testmultiplegenomes.RAST.CDS.3567 or Photobacterium_phosphoreum_S17_bc13__testmultiplegenomes.RAST.CDS.2562

6. L serine ammonia lyase, EC 4.2.1.13, 4.3.1.17, 4.3.1.19
   L-Serine → Ammonium + Pyruvate  (cytosol)
   Genes: (Photobacterium_phosphoreum_S17_bc13__testmultiplegenomes.RAST.CDS.39 and Photobacterium_phosphoreum_S17_bc13__testmultiplegenomes.RAST.CDS.39) or Photobacterium_phosphoreum_S17_bc13__testmultiplegenomes.RAST.CDS.2050

7. L Serine pyruvate aminotransferase, EC 2.6.1.51
   Pyruvate + L-Serine ⇌ L-Alanine + Hydroxypyruvate  (cytosol)
   Genes: Photobacterium_phosphoreum_S17_bc13__testmultiplegenomes.RAST.CDS.1739 or Photobacterium_phosphoreum_S17_bc13__testmultiplegenomes.RAST.CDS.1738

8. D Glycerate NAD plus 2 oxidoreductase, EC 1.1.1.26, 1.1.1.29, 1.1.1.81
   NAD+ + glyc_R ⇌ H+ + NADH + Hydroxypyruvate  (cytosol)
   Genes: Photobacterium_phosphoreum_S17_bc13__testmultiplegenomes.RAST.CDS.2367

9. D Glycerate NADP plus 2 oxidoreductase, EC 1.1.1.79, 1.1.1.81
   NADP+ + glyc_R ⇌ H+ + NADPH + Hydroxypyruvate  (cytosol)
   Genes: Photobacterium_phosphoreum_S17_bc13__testmultiplegenomes.RAST.CDS.2367

10. 5 10 Methylenetetrahydrofolate glycine hydroxymethyltransferase, EC 2.1.2.1
   H2O + Glycine + 5,10-Methylenetetrahydrofolate ⇌ L-Serine + 5,6,7,8-Tetrahydrofolate  (cytosol)
   Genes: Photobacterium_phosphoreum_S17_bc13__testmultiplegenomes.RAST.CDS.2691

11. L serine hydro lyase adding 1 C indol 3 ylglycerol 3 phosphate L tryptophan and glyceraldehyde 3 phosphate forming, EC 4.2.1.20
   L-Serine + C'-(3-Indolyl)-glycerol 3-phosphate → H2O + L-Tryptophan + Glyceraldehyde 3-phosphate  (cytosol)
   Genes: Photobacterium_phosphoreum_S17_bc13__testmultiplegenomes.RAST.CDS.3029 and (Photobacterium_phosphoreum_S17_bc13__testmultiplegenomes.RAST.CDS.3030 or Photobacterium_phosphoreum_S17_bc13__testmultiplegenomes.RAST.CDS.3031)

12. S aminomethyldihydrolipoylprotein 6S tetrahydrofolate aminomethyltransferase ammonia forming, EC 2.1.2.10
   5,6,7,8-Tetrahydrofolate + S Aminomethyldihydrolipoylprotein → Ammonium + 5,10-Methylenetetrahydrofolate + Dihydrolipolprotein  (cytosol)
   Genes: (Photobacterium_phosphoreum_S17_bc13__testmultiplegenomes.RAST.CDS.4124 or Photobacterium_phosphoreum_S17_bc13__testmultiplegenomes.RAST.CDS.1565) and Photobacterium_phosphoreum_S17_bc13__testmultiplegenomes.RAST.CDS.4123

13. ATP R glycerate 3 phosphotransferase, EC 2.7.1.31
   ATP + glyc_R → H+ + ADP + 3-Phospho-D-glycerate  (cytosol)
   Genes: Photobacterium_phosphoreum_S17_bc13__testmultiplegenomes.RAST.CDS.1635

14. 3 Phospho D glycerate NAD plus 2 oxidoreductase, EC 1.1.1.95
   NAD+ + 3-Phospho-D-glycerate ⇌ H+ + NADH + 3-Phosphohydroxypyruvate  (cytosol)
   Genes: Photobacterium_phosphoreum_S17_bc13__testmultiplegenomes.RAST.CDS.1572 or Photobacterium_phosphoreum_S17_bc13__testmultiplegenomes.RAST.CDS.2188

15. 3 Phosphoserine 2 oxoglutarate aminotransferase, EC 2.6.1.52
   2-Oxoglutarate + O-Phospho-L-serine ⇌ L-Glutamate + 3-Phosphohydroxypyruvate  (cytosol)
   Genes: Photobacterium_phosphoreum_S17_bc13__testmultiplegenomes.RAST.CDS.3061

16. ATP L homoserine O phosphotransferase, EC 2.7.1.39
   ATP + L-Homoserine → H+ + ADP + O-Phospho-L-homoserine  (cytosol)
   Genes: Photobacterium_phosphoreum_S17_bc13__testmultiplegenomes.RAST.CDS.2487

17. O phospho L homoserine phosphate lyase adding waterL threonine forming, EC 4.2.3.1, 4.2.99.2
   H2O + O-Phospho-L-homoserine → Phosphate + L-Threonine  (cytosol)
   Genes: Photobacterium_phosphoreum_S17_bc13__testmultiplegenomes.RAST.CDS.2488

18. L threonine acetaldehyde lyase glycine forming, EC 4.1.2.5
   L-Threonine ⇌ Acetaldehyde + Glycine  (cytosol)
   Genes: Photobacterium_phosphoreum_S17_bc13__testmultiplegenomes.RAST.CDS.3747 or Photobacterium_phosphoreum_S17_bc13__testmultiplegenomes.RAST.CDS.3881

19. L Allothreonine acetaldehyde lyase, EC 4.1.2.48, 4.1.2.49, 4.1.2.5
   L-Allo-threonine ⇌ Acetaldehyde + Glycine  (cytosol)
   Genes: Photobacterium_phosphoreum_S17_bc13__testmultiplegenomes.RAST.CDS.3881 or Photobacterium_phosphoreum_S17_bc13__testmultiplegenomes.RAST.CDS.3747

20. Acetyl CoA glycine C acetyltransferase, EC 2.3.1.29
   Acetyl-CoA + Glycine → CoA + L-2-Amino-3-oxobutanoate  (cytosol)
   Genes: Photobacterium_phosphoreum_S17_bc13__testmultiplegenomes.RAST.CDS.313

21. L threonine NAD plus oxidoreductase, EC 1.1.1.103
   NAD+ + L-Threonine ⇌ H+ + NADH + L-2-Amino-3-oxobutanoate  (cytosol)
   Genes: Photobacterium_phosphoreum_S17_bc13__testmultiplegenomes.RAST.CDS.331 or Photobacterium_phosphoreum_S17_bc13__testmultiplegenomes.RAST.CDS.314

22. succinyl CoA glycine C succinyltransferase decarboxylating, EC 2.3.1.37
   H+ + Glycine + Succinyl-CoA → CO2 + 5-Amino-4-oxopentanoate + CoA  (cytosol)
   Genes: unknown gene

23. glycine lipoylprotein oxidoreductase decarboxylating and acceptor aminomethylating, EC 1.4.4.2
   H+ + Glycine + Lipoylprotein → CO2 + S Aminomethyldihydrolipoylprotein  (cytosol)
   Genes: Photobacterium_phosphoreum_S17_bc13__testmultiplegenomes.RAST.CDS.4125

24. L threonine ammonia lyase 2 oxobutanoate forming, EC 4.3.1.19
   L-Threonine → Ammonium + 2-Oxobutanoate  (cytosol)
   Genes: Photobacterium_phosphoreum_S17_bc13__testmultiplegenomes.RAST.CDS.2050

25. aminoacetone oxygen oxidoreductasedeaminating, EC 1.4.3.21, 1.4.3.4
   H2O + O2 + Aminoacetone → Ammonium + Hydrogen peroxide + Methylglyoxal  (cytosol)
   Genes: Photobacterium_phosphoreum_S17_bc13__testmultiplegenomes.RAST.CDS.3812

26. R08557, EC 1.1.1.1
   NAD+ + Choline ⇌ H+ + NADH + Betaine aldehyde  (cytosol)
   Genes: Photobacterium_phosphoreum_S17_bc13__testmultiplegenomes.RAST.CDS.3254 or Photobacterium_phosphoreum_S17_bc13__testmultiplegenomes.RAST.CDS.3016 or Photobacterium_phosphoreum_S17_bc13__testmultiplegenomes.RAST.CDS.1580 or Photobacterium_phosphoreum_S17_bc13__testmultiplegenomes.RAST.CDS.1587 or Photobacterium_phosphoreum_S17_bc13__testmultiplegenomes.RAST.CDS.2973 or Photobacterium_phosphoreum_S17_bc13__testmultiplegenomes.RAST.CDS.3253